EMBL GEMs Ferrimonas kyonanensis DSM 18153: Pyruvate metabolism
Organism: Ferrimonas kyonanensis DSM 18153
11 reactions and 16 genes.
The model file names no subsystems; reactions are grouped by the subsystem or pathway that their identifiers have in BiGG, VMH, KEGG or MetaCyc, so a group may be only a fragment of its pathway.

- Acetate + ATP <=> Acetyl phosphate + ADP in the cytosol. Acetate kinase (EC 2.7.2.15), encoded by WP_028113144.1.
- Acetyl-CoA + Phosphate <=> Acetyl phosphate + CoA in the cytosol. Phosphotransacetylase (EC 2.3.1.8), encoded by WP_028113145.1.
- Acetate + ATP + CoA => Acetyl-CoA + AMP + Diphosphate in the cytosol. Acetyl-CoA synthetase (EC 6.2.1.1), encoded by WP_028112043.1 or WP_028113617.1.
- Acetaldehyde + CoA + NAD+ <=> Acetyl-CoA + H+ + NADH in the cytosol. Acetaldehyde dehydrogenase (acetylating) (EC 1.2.1.10), encoded by WP_028111746.1 or WP_028111756.1 or WP_051252361.1.
- Acetyl-CoA + 2 H+ + 2 NADH => CoA + Ethanol + 2 NAD+ in the cytosol. Acetaldehyde dehydrogenase, encoded by WP_028111746.1.
- Ethanol + NAD+ <=> Acetaldehyde + H+ + NADH in the cytosol. Alcohol dehydrogenase (ethanol) (EC 1.1.1.71), encoded by WP_028111746.1 or WP_028114495.1 or WP_051252361.1 or WP_084144342.1.
- Acetaldehyde + H+ + NADH => Ethanol + NAD+ in the cytosol. Alcohol dehydrogenase  reverse rxn  acetaldehyde   ethanol (EC 1.1.1.71), encoded by WP_084144342.1.
- D-Lactate + NAD+ <=> H+ + NADH + Pyruvate in the cytosol. D-lactate dehydrogenase (EC 1.1.1.28), encoded by WP_028112908.1.
- CoA + Pyruvate => Acetyl-CoA + Formate in the cytosol. Pyruvate formate lyase (EC 2.3.1.54), encoded by WP_028112817.1 or WP_028112995.1 or (WP_028112817.1 and WP_028112996.1) or (WP_028112995.1 and WP_028112996.1) or (WP_028112817.1 and WP_028112995.1 and WP_028112996.1).
- ATP [cytosol] + H2O [cytosol] + Sodium [cytosol] => ADP [cytosol] + H+ [cytosol] + Phosphate [cytosol] + Sodium [extracellular space]. Sodium transport out via ABC system (EC 3.6.3.15, 3.6.3.7), encoded by WP_028111654.1 and WP_051252318.1.
- H+ + Oxaloacetate => CO2 + Pyruvate in the cytosol. Oxaloacetate decarboxylase (EC 4.1.1.3), encoded by WP_035415872.1.

Genes: WP_028111746.1, WP_028111756.1, WP_051252361.1, WP_028113144.1, WP_028112043.1, WP_028113617.1, WP_084144342.1, WP_028114495.1, WP_028112908.1, WP_028111654.1, WP_051252318.1, WP_035415872.1, WP_028112817.1, WP_028112995.1, WP_028112996.1, WP_028113145.1